Glycine, serine, alanine, and threonine metabolism in Pseudonocardia asaccharolytica DSM 44247 NBRC 16224
Subsystem of EMBL GEMs Pseudonocardia asaccharolytica DSM 44247 NBRC 16224, a genome-scale metabolic model of Pseudonocardia asaccharolytica DSM 44247 NBRC 16224. It holds 3 reactions and 3 genes.
The model file names no subsystems; reactions are grouped by the subsystem or pathway that their identifiers have in BiGG, VMH, KEGG or MetaCyc, so a group may be only a fragment of its pathway.

1. HSDx, EC 1.1.1.3
   L-Homoserine + NAD+ <=> L-Aspartate 4-semialdehyde + H+ + NADH  (cytosol)
   Genes: WP_028930961.1

2. L-allo-Threonine Aldolase, EC 4.1.2.5
   L-Allo-threonine => Acetaldehyde + Glycine  (cytosol)
   Genes: WP_037057401.1 or WP_084796263.1

3. Threonine aldolase, EC 4.1.2.5
   L-Threonine => Acetaldehyde + Glycine  (cytosol)
   Genes: WP_037057401.1 or WP_084796263.1

Genes: WP_028930961.1, WP_037057401.1, WP_084796263.1